Lipopolysaccharide biosynthesis in Sporosarcina globispora

Class: Bacterial outer membrane biogenesis. Proteins placed by automatic annotation (unreviewed entries).

Member: 3-deoxy-8-phosphooctulonate synthase (EC 2.5.1.55). Genes: kdsA (AF332_16975, A0A0M0GFR4)
  D-arabinose 5-phosphate + phosphoenolpyruvate + H2O = 3-deoxy-alpha-D-manno-2-octulosonate-8-phosphate + phosphate [RHEA:14053]
